Hydrogen sulfide biosynthesis in Halobacillus alkaliphilus

Class: Sulfur metabolism. Proteins placed by automatic annotation (unreviewed entries).

Sub-pathway: sulfite from sulfate
Step 1 of 3: sulfate adenylyltransferase (EC 2.7.7.4). Genes: sat (SAMN05216353_11610, A0A1I2MZ04)
  sulfate + ATP + H(+) = adenosine 5'-phosphosulfate + diphosphate [RHEA:18133]
Step 2 of 3: adenylyl-sulfate kinase (EC 2.7.1.25). Genes: cysC (SAMN05216353_1169, A0A1I2MYY5)
  adenosine 5'-phosphosulfate + ATP = 3'-phosphoadenylyl sulfate + ADP + H(+) [RHEA:24152]

Sub-pathway: hydrogen sulfide from sulfite (NADPH route)
Step 1 of 1: assimilatory sulfite reductase (NADPH) (EC 1.8.1.2). Genes: cysI (SAMN05216353_1163, A0A1I2N3J6)
  hydrogen sulfide + 3 NADP(+) + 3 H2O = sulfite + 3 NADPH + 4 H(+) [RHEA:13801]
